O-Antigen repeat unit biosynthesis - Roseivirga spongicola
KEGG pathway rsr00542
Organism: Roseivirga spongicola (Prokaryotes > Bacteria > Bacteroidota > Roseivirga)
Projected from a reference pathway through KEGG orthologs, so not all of it need apply to this organism.
Class: Metabolism > Glycan biosynthesis and metabolism

[Genes]
T7867_07450: MraY family glycosyltransferase [K02851; EC 2.7.8.33, 2.7.8.35]
